Organism: Dyadobacter jiangsuensis. Proteins placed by automatic annotation (unreviewed entries).

Other members. Genes: lspA (CLV60_114175, A0A2P8FRJ1), lspA (CLV60_102439, A0A2P8GFL2)

Pathway: lipoprotein biosynthesis (signal peptide cleavage) (protein modification) in Dyadobacter jiangsuensis.
